Organism: Jeotgalibacillus proteolyticus. Proteins placed by automatic annotation (unreviewed entries).

Sub-pathway: (4-hydroxyphenyl)pyruvate from prephenate (NAD(+) route)
Step 1 of 1: prephenate dehydrogenase (EC 1.3.1.12). Genes: C4B60_04125 (A0A2S5GE19)
  prephenate + NAD(+) = 3-(4-hydroxyphenyl)pyruvate + CO2 + NADH [RHEA:13869]

Pathway: L-tyrosine biosynthesis (amino-acid biosynthesis) in Jeotgalibacillus proteolyticus.
